# Nutrient uptake > nitrogen assimilation > ammonium assimilation > glutamine synthetase activities > cytosolic glutamine synthetase (GLN1)

Organism: Quercus lobata
Source: MapMan bin assignment (PLAZA 5.0)

Genes assigned to this bin (2):
- LOC115975984 (glutamine synthetase cytosolic isozyme 2)
- GLN1.3 (glutamine synthetase 1.3)

Identifier: 25.1.4.1.1
Parent bin: Nutrient uptake > nitrogen assimilation > ammonium assimilation > glutamine synthetase activities
